Organism: Zea mays
Source: MapMan bin assignment (PLAZA 5.0)

De novo (3):
- LOC100282677 (GDP-mannose 4,6 dehydratase 2)
- LOC100283867 (GDP-L-fucose synthase 1)
- LOC103638108 (GDP-mannose 4,6 dehydratase 1)

Salvage (1):
- LOC100381824 (uncharacterized LOC100381824)

MapMan bin: Carbohydrate metabolism > nucleotide sugar biosynthesis > GDP-L-fucose biosynthesis
Identifier: 3.13.2
Parent bin: Carbohydrate metabolism > nucleotide sugar biosynthesis
Child terms with annotated genes: Carbohydrate metabolism > nucleotide sugar biosynthesis > GDP-L-fucose biosynthesis > de novo biosynthesis (3); Carbohydrate metabolism > nucleotide sugar biosynthesis > GDP-L-fucose biosynthesis > salvage biosynthesis (1)
